MapMan bin: RNA processing > organelle machinery > RNA modification > C-to-U RNA editing > RNA editing factor (OZ)
Species: Spirodela polyrhiza
Database: MapMan bin assignment (PLAZA 5.0)
Identifier: 16.11.3.3.3
Parent bin: RNA processing > organelle machinery > RNA modification > C-to-U RNA editing

Genes assigned to this bin (5):
- Spipo15G0035400
- Spipo20G0017200
- Spipo22G0011500
- Spipo3G0013900
- Spipo6G0056300
